One subsystem of ecModel_batch (Yeast-Species-GEMs, ec_Naumovozyma_castellii_GEM), a genome-scale metabolic model of Naumovozyma castellii: 37 reactions and 24 genes.

- glyoxylate + L-alanine => L-glycine + pyruvate in the cytoplasm. alanine glyoxylate aminotransferase (EC 2.6.1.44), encoded by AGX1 [G0VD08_NAUCC].
- 5'-phosphoribosyl-4-(N-succinocarboxamide)-5-aminoimidazole + 0.00015964 prot_G0VKR1 => AICAR + fumarate in the cytoplasm. adenylosuccinate lyase (AICAR) (No1), encoded by ADE13 [G0VKR1_NAUCC].
- fumarate + L-arginine => (N(omega)-L-arginino)succinic acid in the cytoplasm. argininosuccinate lyase (reversible) (EC 4.3.2.1), encoded by ARG4 [YHR018C].
- (N(omega)-L-arginino)succinic acid => fumarate + L-arginine in the cytoplasm. argininosuccinate lyase (EC 4.3.2.1), encoded by ARG4 [YHR018C].
- AMP + fumarate + 0.00015964 prot_G0VKR1 => adenylo-succinate in the cytoplasm. adenylosuccinate lyase (reversible) (No1), encoded by ADE13 [G0VKR1_NAUCC].
- adenylo-succinate + 0.00015964 prot_G0VKR1 => AMP + fumarate in the cytoplasm. adenylosuccinate lyase (No1), encoded by ADE13 [G0VKR1_NAUCC].
- (N(omega)-L-arginino)succinic acid + AMP + diphosphate + H+ + 0.0003575 prot_G0VCZ3 => ATP + L-aspartate + L-citrulline in the cytoplasm. argininosuccinate synthase (reversible) (No1), encoded by NCAS0C03640 [G0VCZ3_NAUCC].
- ATP + H2O + L-aspartate + L-glutamine => AMP + diphosphate + H+ + L-asparagine + L-glutamate in the cytoplasm. asparagine synthase (glutamine-hydrolysing) (EC 6.3.5.4), encoded by ASN2 [YGR124W] or ASN1 [G0VH62_NAUCC].
- H2O + L-asparagine => ammonium + L-aspartate in the cytoplasm. L-asparaginase (EC 3.5.1.1), encoded by ASP1 [G0VH02_NAUCC].
- carbamoyl phosphate + L-aspartate => H+ + N-carbamoyl-L-aspartate + phosphate in the cytoplasm. aspartate carbamoyltransferase (EC 2.1.3.2, 6.3.5.5), encoded by URA2 [G0VIM6_NAUCC].
- GTP + IMP + L-aspartate + 5.0505e-05 prot_G0VHZ6 => adenylo-succinate + GDP + 2 H+ + phosphate in the cytoplasm. adenylosuccinate synthase (No1), encoded by ADE12 [G0VHZ6_NAUCC].
- ATP + L-aspartate + L-citrulline + 0.0003575 prot_G0VCZ3 => (N(omega)-L-arginino)succinic acid + AMP + diphosphate + H+ in the cytoplasm. argininosuccinate synthase (No1), encoded by NCAS0C03640 [G0VCZ3_NAUCC].
- 2-oxoglutarate + L-aspartate => pmet_r_0216 in the cytoplasm. aspartate transaminase (arm), encoded by AAT2 [G0V683_NAUCC] or AAT1 [G0V6N5_NAUCC].
- pmet_r_0216 + 8.6266e-07 prot_G0V683 => L-glutamate + oxaloacetate in the cytoplasm. aspartate transaminase (No1), encoded by AAT2 [G0V683_NAUCC].
- H+ + L-glutamate => carbon dioxide + gamma-aminobutyrate in the cytoplasm. glutamate decarboxylase (EC 4.1.1.15), encoded by GAD1 [G0VC50_NAUCC].
- 2-oxoglutarate + gamma-aminobutyrate => L-glutamate + succinic semialdehyde in the cytoplasm. 4-aminobutyrate transaminase (EC 2.6.1.19), encoded by UGA1 [G0V5L3_NAUCC].
- H2O + L-glutamate + NAD + 1.1574e-05 prot_G0VF01 => 2-oxoglutarate + ammonium + H+ + NADH in the cytoplasm. glutamate dehydrogenase (NAD) (No1), encoded by GDH2 [G0VF01_NAUCC].
- 2-oxoglutarate + ammonium + H+ + NADPH => H2O + L-glutamate + NADP(+) in the cytoplasm. glutamate dehydrogenase (NADP) (EC 1.4.1.4), encoded by NCAS0A07690 [G0V779_NAUCC] or GDH1 [YOR375C].
- ammonium + ATP + L-glutamate + 3.9124e-05 prot_G0V981 => ADP + H+ + L-glutamine + phosphate in the cytoplasm. glutamine synthetase (No1), encoded by GLN1 [G0V981_NAUCC].
- 2 ATP + bicarbonate + H2O + L-glutamine => 2 ADP + carbamoyl phosphate + 2 H+ + L-glutamate + phosphate in the cytoplasm. carbamoyl-phosphate synthase (glutamine-hydrolysing) (EC 2.1.3.2, 6.3.5.5), encoded by URA2 [G0VIM6_NAUCC] and CPA2 [YJR109C] and CPA1 [G0VB41_NAUCC].
- L-glutamate + oxaloacetate => pmet_r_0216_REV in the cytoplasm. aspartate transaminase (reversible) (arm), encoded by AAT2 [G0V683_NAUCC] or AAT1 [G0V6N5_NAUCC].
- 4.8393e-07 prot_G0V683 + pmet_r_0216_REV => 2-oxoglutarate + L-aspartate in the cytoplasm. aspartate transaminase (reversible) (No1), encoded by AAT2 [G0V683_NAUCC].
- 2-oxoglutarate + H+ + L-glutamine + NADH => 2 L-glutamate + NAD in the cytoplasm. glutamate synthase (NADH2) (EC 1.4.1.14), encoded by GLT1 [G0V927_NAUCC].
- 2-oxoglutarate + erythro-4-hydroxy-L-glutamic acid + 8.6266e-07 prot_G0V683 => 4-hydroxy-2-oxoglutarate + L-glutamate in the cytoplasm. L-erythro-4-hydroxyglutamate:2-oxoglutarate aminotransferase (No1), encoded by AAT2 [G0V683_NAUCC].
- 4.8393e-07 prot_G0V6N5 + pmet_r_0216_REV => 2-oxoglutarate + L-aspartate in the cytoplasm. aspartate transaminase (reversible) (No2), encoded by AAT1 [G0V6N5_NAUCC].
- D-fructose 6-phosphate + L-glutamine => alpha-D-glucosamine 6-phosphate + L-glutamate in the cytoplasm. glutamine-fructose-6-phosphate transaminase (EC 2.6.1.16), encoded by GFA1 [G0V6N7_NAUCC].
- H2O + L-glutamine + PRPP + 0.0023148 prot_G0VE34 => 5-phosphoribosylamine + diphosphate + L-glutamate in the cytoplasm. phosphoribosylpyrophosphate amidotransferase (No1), encoded by ADE4 [G0VE34_NAUCC].
- H2O + NADP(+) + succinic semialdehyde + 1.5783e-06 prot_G0VFE9 => 2 H+ + NADPH + succinate in the cytoplasm. succinate-semialdehyde dehydrogenase (NADP) (No1), encoded by UGA2 [G0VFE9_NAUCC].
- pmet_r_0216 + 8.6266e-07 prot_G0V6N5 => L-glutamate + oxaloacetate in the cytoplasm. aspartate transaminase (No2), encoded by AAT1 [G0V6N5_NAUCC].
- 2-oxoglutarate + L-alanine => L-glutamate + pyruvate in the mitochondrion. L-alanine transaminase (EC 2.6.1.2), encoded by ALT1 [G0VBZ1_NAUCC].
- L-glutamate + pyruvate => 2-oxoglutarate + L-alanine in the mitochondrion. L-alanine transaminase (reversible) (EC 2.6.1.2), encoded by ALT1 [G0VBZ1_NAUCC].
- 2-oxoglutarate [mitochondrion] + erythro-4-hydroxy-L-glutamic acid [mitochondrion] + 8.6266e-07 prot_G0V6N5 [cytoplasm] => 4-hydroxy-2-oxoglutarate [mitochondrion] + L-glutamate [mitochondrion]. L-erythro-4-hydroxyglutamate:2-oxoglutarate aminotransferase (No1), encoded by AAT1 [G0V6N5_NAUCC].
- L-glutamate [mitochondrion] + oxaloacetate [mitochondrion] + 4.8393e-07 prot_G0V6N5 [cytoplasm] => 2-oxoglutarate [mitochondrion] + L-aspartate [mitochondrion]. aspartate transaminase (No1), encoded by AAT1 [G0V6N5_NAUCC].
- 2-oxoglutarate [peroxisome] + L-aspartate [peroxisome] + 8.6266e-07 prot_G0V683 [cytoplasm] => L-glutamate [peroxisome] + oxaloacetate [peroxisome]. aspartate transaminase (No1), encoded by AAT2 [G0V683_NAUCC].
- 3-(4-hydroxyphenyl)pyruvate [peroxisome] + L-glutamate [peroxisome] + 1.9841e-05 prot_G0V683 [cytoplasm] => 2-oxoglutarate [peroxisome] + L-tyrosine [peroxisome]. tyrosine transaminase (No1), encoded by AAT2 [G0V683_NAUCC].
- 2-oxoglutarate [peroxisome] + erythro-4-hydroxy-L-glutamic acid [peroxisome] + 8.6266e-07 prot_G0V683 [cytoplasm] => 4-hydroxy-2-oxoglutarate [peroxisome] + L-glutamate [peroxisome]. L-erythro-4-hydroxyglutamate:2-oxoglutarate aminotransferase (No1), encoded by AAT2 [G0V683_NAUCC].
- L-glutamate [peroxisome] + oxaloacetate [peroxisome] + 4.8393e-07 prot_G0V683 [cytoplasm] => 2-oxoglutarate [peroxisome] + L-aspartate [peroxisome]. aspartate transaminase (reversible) (No1), encoded by AAT2 [G0V683_NAUCC].

Subsystem: Alanine, aspartate and glutamate metabolism